MapMan bin: Protein biosynthesis > ribosome biogenesis > large ribosomal subunit (LSU) > LSU proteome > component RPL3
Species: Tripterygium wilfordii
Database: MapMan bin assignment (PLAZA 5.0)
Identifier: 17.1.2.1.1
Parent bin: Protein biosynthesis > ribosome biogenesis > large ribosomal subunit (LSU) > LSU proteome

Genes assigned to this bin (3):
- TWI23G1122
- TWI32G0859
- TWI34G0250
